Organism: Rattus norvegicus (translated from human by orthology)

Regulation collected from pathway and interaction resources:
1. Binding partners, no direction known: Hsd17b10 [HINT, IntAct, SPIKE; PMID 18984158, 29880640, 33961781, 34489609]

Target: Trmt10c
Identifier: Q5U2R4
Protein name: tRNA methyltransferase 10 homolog C